Type II secretion/Type IV pili in Kutzneria albida DSM 43870

Genome GCF_000525635.1 (Actinomycetota); 1 of 27 orthologous groups present.

- GspO, Type II secretion system/type IV prepilin peptidase GspO/PulO/PilD (COG1989): KALB_RS13550 (WP_025356256.1, 202 aa), KALB_RS26425 (WP_025358704.1, 244 aa)
Not found in this genome: EpsS (COG6003), FimT (COG4970), GspC (COG3031), GspD (COG1450), GspE (COG2804), GspF (COG1459), GspL (COG4972), GspM (COG3166), GspN (COG6001), GspO (COG2165), GspS (COG6002), ComE (COG4796), PulJ (COG4795), PilO (COG3167), FimV (COG3170), PilA (COG4969), PilE (COG4968), PilF (COG3063), PilJ (COG6004), PilT (COG2805), PilV (COG4967), PilW (COG4966), PilX (COG4726), PilY1 (COG3419), PilX2 (COG6006), PilY2 (COG6005)
